Valine, leucine and isoleucine degradation in Nitrospira moscoviensis NSP M 1
Subsystem of EMBL GEMs Nitrospira moscoviensis NSP M 1, a genome-scale metabolic model of Nitrospira moscoviensis NSP M 1. It holds 3 reactions and 2 genes.
The model file names no subsystems; reactions are grouped by the subsystem or pathway that their identifiers have in BiGG, VMH, KEGG or MetaCyc, so a group may be only a fragment of its pathway.

1. 2 Methylprop 2 enoyl CoA  2 Methylbut 2 enoyl CoA (ECOAH9ir), EC 4.2.1.17
   H2O + Trans-2-Methylbut-2-enoyl-CoA ⇌ (S)-3-Hydroxy-2-methylbutyryl-CoA  (cytosol)
   Genes: WP_053377989.1

2. 3 hydroxyacyl CoA dehydrogenase  2 Methylacetoacetyl CoA (HACD9), EC 1.1.1.35
   NAD+ + (S)-3-Hydroxy-2-methylbutyryl-CoA ⇌ H+ + NADH + 2-Methyl-3-acetoacetyl-CoA  (cytosol)

3. 2-Methylacetyl-CoA thiolase (MACCOAT), EC 2.3.1.9
   CoA + 2-Methyl-3-acetoacetyl-CoA → Acetyl-CoA + Propanoyl-CoA  (cytosol)
   Genes: WP_083447613.1